Organism: Methanococcus voltae A3. Proteins placed by automatic annotation (unreviewed entries).

Member: dihydroneopterin aldolase (EC 4.1.2.25). Genes: mptD (Mvol_1202, D7DUP9)
  7,8-dihydroneopterin = 6-hydroxymethyl-7,8-dihydropterin + glycolaldehyde [RHEA:10540]
Member: 2-amino-4-hydroxy-6-hydroxymethyldihydropteridine diphosphokinase (EC 2.7.6.3). Genes: mptE (Mvol_0043, D7DRE3)
  6-hydroxymethyl-7,8-dihydropterin + ATP = (7,8-dihydropterin-6-yl)methyl diphosphate + AMP + H(+) [RHEA:11412]
Member: GTP cyclohydrolase IV (EC 3.5.4.39). Genes: mptA (Mvol_1397, D7DV93)
  GTP + H2O = 7,8-dihydroneopterin 2',3'-cyclic phosphate + formate + diphosphate + H(+) [RHEA:25860]
Member: beta-ribofuranosylphenol 5'-phosphate synthase (EC 2.4.2.54). Genes: Mvol_1337 (D7DV33)
  5-phospho-alpha-D-ribose 1-diphosphate + 4-hydroxybenzoate + H(+) = 4-(beta-D-ribofuranosyl)phenol 5'-phosphate + CO2 + diphosphate [RHEA:48556]

Pathway: 5,6,7,8-tetrahydromethanopterin biosynthesis (cofactor biosynthesis) in Methanococcus voltae A3.
